U12 Dependent Splicing

Organism: Bos taurus
Source: Reactome R-BTA-72165; GO: mRNA splicing, via spliceosome (GO:0000398)

Inferred computationally, by protein orthology, from the curated human pathway; names of forms and residue numbers follow that pathway's proteins.

Parent pathway: mRNA Splicing

References, PMID: 10207048, 9149533

Steps in order:

Step 1: Formation of AT-AC B Complex
Inputs: U4 ATAC:U5:U6 ATAC Complex + ATAC A Complex
Outputs: ATAC B Complex
Takes place in: nucleoplasm
Where:
  U4 ATAC:U5:U6 ATAC Complex = complex of U5 snRNP, U4 ATAC snRNP:U6 ATAC snRNP
  U5 snRNP = complex of PRPF6, A0A3Q1MII4, DDX23, PRPF8, SNRNP200, Ghost homologue of U5 snRNA, F1MTU6, SNRNP40, snRNP Sm core complex
  snRNP Sm core complex = complex of SNRPD2, Homologues of SNRPE, Me2-R108,R112-SNRPB, 2xMe-SNRPD3, SNRPF, 2xMe-SNRPD1, SNRPG
  Homologues of SNRPE = any of LOC112442676, E1BHK8, F1N150
  Me2-R108,R112-SNRPB: with symmetric dimethyl-L-arginine at 108, symmetric dimethyl-L-arginine at 112
  2xMe-SNRPD3: with 2 x monomethylated residue
  2xMe-SNRPD1: with 2 x monomethylated residue
  U4 ATAC snRNP:U6 ATAC snRNP = complex of U4 ATAC snRNP, U6 ATAC snRNP
  U4 ATAC snRNP = complex of Ghost homologue of U4atac snRNA, snRNP Sm core complex
  U6 ATAC snRNP = complex of U6 ATAC snRNA, snRNP Sm core complex
  ATAC A Complex = complex of U11 snRNP, SRSF2(2-221), SRSF7, capped, methylated pre-mRNA:CBC Complex, U12 snRNP, Ghost homologue of SRSF6, SRSF1, ZRSR2
  U11 snRNP = complex of YBX1, Ghost homologue of U11 snRNA, SNRNP25, SNRNP35, PDCD7, SNRNP48, snRNP Sm core complex
  capped, methylated pre-mRNA:CBC Complex = complex of Ghost homologue of pre-mRNA, capped and methylated, Cap Binding Complex (CBC), RNA Polymerase II holoenzyme complex (hyperphosphorylated):TFIIF complex
  Cap Binding Complex (CBC) = complex of NCBP1, NCBP2
  RNA Polymerase II holoenzyme complex (hyperphosphorylated):TFIIF complex = complex of TFIIF, RNA Polymerase II holoenzyme complex (hyperphosphorylated)
  TFIIF = complex of GTF2F2, GTF2F1
  RNA Polymerase II holoenzyme complex (hyperphosphorylated) = complex of POLR2K, p-S2,S5(CTD)-POLR2A, POLR2I, POLR2E, POLR2B, POLR2G, POLR2F, POLR2D, POLR2C, POLR2L, POLR2J, POLR2H
  p-S2,S5(CTD)-POLR2A: with O-phospho-L-serine at 1843, O-phospho-L-serine at 1847, O-phospho-L-serine at 1850, O-phospho-L-serine at 1857, O-phospho-L-serine at 1861, O-phospho-L-serine at 1864, O-phospho-L-serine at 1868, O-phospho-L-serine at 1871, O-phospho-L-serine at 1875, O-phospho-L-serine at 1878, O-phospho-L-serine at 1882, O-phospho-L-serine at 1889, O-phospho-L-serine at 1892, O-phospho-L-serine at 1896, O-phospho-L-serine at 1899, O-phospho-L-serine at 1906, O-phospho-L-serine at 1910, O-phospho-L-serine at 1913, O-phospho-L-serine at 1917, O-phospho-L-serine at 1920, O-phospho-L-serine at 1924, O-phospho-L-serine at 1927, O-phospho-L-serine at 1931, O-phospho-L-serine at 1934
  U12 snRNP = complex of Ghost homologue of U12 snRNA, A0A3Q1LY80, ZMAT5, Ghost homologue of SF3B6, ZCRB1, SF3B, snRNP Sm core complex
  SF3B = complex of SF3B5, SF3B4, Ghost homologue of DDX42, Ghost homologue of SF3B6, SF3B3, SF3B2, SF3B1
  ATAC B Complex = complex of U4 ATAC:U5:U6 ATAC Complex, ATAC A Complex
References, PMID: 10207048, 27510544
Next: step 2

Step 2: Formation of AT-AC C complex
Inputs: ATAC B Complex
Outputs: U4 ATAC snRNP + ATAC C Complex
Takes place in: nucleoplasm
Where:
  ATAC C Complex = complex of U11 snRNP, SRSF2(2-221), SRSF7, U12 snRNP, capped, methylated pre-mRNA:CBC Complex, Ghost homologue of SRSF6, SRSF1, U5 snRNP, U6 ATAC snRNP, ZRSR2
References, PMID: 8835860, 2524422
Next: step 3

Step 3: ATAC spliceosome mediated Lariat formation,5' splice site cleavage
Inputs: ATAC C Complex
Outputs: ATAC C Complex
Takes place in: nucleoplasm
References, PMID: 11607023, 17940139
Next: step 4

Step 4: ATAC spliceosome mediated 3' splice site cleavage, exon ligation
Inputs: ATAC C Complex
Outputs: U11 snRNP + U12 snRNP + U5 snRNP + U6 ATAC snRNP + post exon ligation complex
Takes place in: nucleoplasm
Where:
  post exon ligation complex = complex of polyadenylated mRNA with spliced exons, SRSF2(2-221), SRSF7, capped, methylated pre-mRNA:CBC Complex, Ghost homologue of SRSF6, SRSF1, ZRSR2
References, PMID: 19052544

Members (49): A0A3Q1LY80, A0A3Q1MII4, DDX23, E1BHK8, F1MTU6, F1N150, GTF2F1, GTF2F2, LOC112442676, NCBP1, NCBP2, PDCD7, POLR2A, POLR2B, POLR2C, POLR2D, POLR2E, POLR2F, POLR2G, POLR2H, POLR2I, POLR2J, POLR2K, POLR2L, PRPF6, PRPF8, SF3B1, SF3B2, SF3B3, SF3B4, SF3B5, SNRNP200, SNRNP25, SNRNP35, SNRNP40, SNRNP48, SNRPB, SNRPD1, SNRPD2, SNRPD3, SNRPF, SNRPG, SRSF1, SRSF2, SRSF7, YBX1, ZCRB1, ZMAT5, ZRSR2